Fatty acid biosynthesis in Bacillus massilinigeriensis
Subsystem of 1805475.3 (emmamglass/ProbioticsAndWomensHealth), a genome-scale metabolic model of Bacillus massilinigeriensis. It holds 39 reactions and 49 genes.
The model file names no subsystems; reactions are grouped by the subsystem or pathway that their identifiers have in BiGG, VMH, KEGG or MetaCyc, so a group may be only a fragment of its pathway.
Identifiers like bmur:ABE28_010080 are KEGG genes, often of other species, which seem to stand in for this genome's matching genes.

reaction | equation | compartment | EC | gene rule | PMID
rxn37337_c: Acyl-Coenzyme A Ligase | Palmitate + ATP + CoA → AMP + Palmitoyl-CoA + PPi + H+ | cytosol | 6.2.1.3 | bmur:ABE28_010080 or bif:N288_19415 or stk:STP_1827 or nmk:CHR53_05835 or siv:SSIL_2621 or gka:GK1491 or mett:CIT01_08070 or bgm:CAL15_20670 or pih:UB51_18945 or bon:A361_13910 or gka:GK2136 or prd:F7984_07355 or rme:Rmet_4502 or spor:SporoP33_06730 or vpn:A21D_02482 or bli:BL01325 or vim:GWK91_03040 or tvu:AB849_006105 or lyg:C1N55_17370 or bif:N288_07035 or dwd:DSCW_55610 | -
rxn31323_c: Fatty-Acid Synthase | (R)-3-Hydroxyoctanoyl-[acyl-carrier protein] ⇌ (2E)-Octenoyl-[acp] + H2O | cytosol | 2.3.1.85, 2.3.1.86, 4.2.1.58 | bon:A361_25630 or pasa:BAOM_4837 or bsj:UP17_24025 | -
rxn25746_c: Trans Oct-2-Enoyl-[Acp] Reductase | Octanoyl-ACP + NAD ⇌ NADH + H+ + (2E)-Octenoyl-[acp] | cytosol | 1.3.1.9, 2.3.1.86 | paen:P40081_26850 or cad:Curi_c16340 or bif:N288_07750 | -
rxn34718_c: Enoyl-[Acyl-Carrier-Protein] Reductase (Nadph) (N-C8:0) | NADPH + H+ + (2E)-Octenoyl-[acp] ⇌ NADP + Octanoyl-ACP | cytosol | 1.3.1.10, 1.3.1.39, 2.3.1.85 | bon:A361_06105 or bif:N288_07750 | -
rxn38486_c: 3-oxo-decanoyl-[acyl-carrier protein] synthase | Octanoyl-ACP + Malonyl-acyl-carrierprotein- ⇌ CO2 + 3-oxodecanoyl-acp + ACP | cytosol | 2.3.1.179, 2.3.1.180, 2.3.1.41 | bmet:BMMGA3_04495 | -
rxn31255_c: (3R)-3-Hydroxydecanoyl-[acyl-carrier-protein]:NADP+ oxidoreductase | NADP + (R)-3-Hydroxydecanoyl-[acyl-carrier protein] ⇌ 3-oxodecanoyl-acp + NADPH + H+ | cytosol | 1.1.1.100, 2.3.1.85, 2.3.1.86 | nmk:CHR53_09855 or dwd:DSCW_59070 or bsm:BSM4216_1812 or baci:B1NLA3E_11190 or spoa:EQM13_17665 or dwd:DSCW_59060 or rhh:E0Z06_10280 or bacq:DOE78_06145 or mhas:MHAS_02970 or bmet:BMMGA3_05965 or bmet:BMMGA3_09975 | -
rxn38482_c: 3-oxo-hexanoyl-[acyl-carrier protein] synthase | Malonyl-acyl-carrierprotein- + Butyryl-ACP ⇌ CO2 + 3-Oxohexanoyl-[acp] + ACP | cytosol | 2.3.1.179, 2.3.1.180, 2.3.1.41 | bmet:BMMGA3_04495 | -
rxn38484_c: 3-Hydroxyhexanoyl-[Acyl-Carrier Protein] Reductase | NADP + D-3-Hydroxyhexanoyl-[acp] ⇌ 3-Oxohexanoyl-[acp] + NADPH | cytosol | 1.1.1.100, 2.3.1.85, 2.3.1.86 | nmk:CHR53_09855 or dwd:DSCW_59070 or bsm:BSM4216_1812 or baci:B1NLA3E_11190 or spoa:EQM13_17665 or dwd:DSCW_59060 or rhh:E0Z06_10280 or bacq:DOE78_06145 or mhas:MHAS_02970 or bmet:BMMGA3_05965 or bmet:BMMGA3_09975 | -
rxn31276_c: 3-oxoacyl-[acyl-carrier-protein] synthase | Myristoyl-ACP + Malonyl-acyl-carrierprotein- ⇌ CO2 + 3-oxohexadecanoyl-acp + ACP | cytosol | 2.3.1.179, 2.3.1.180, 2.3.1.41 | bmet:BMMGA3_04495 | -
rxn31257_c: (3R)-3-Hydroxypalmitoyl-[acyl-carrier-protein]:NADP+ oxidoreductase | NADP + 2 H+ + R-3-hydroxypalmitoyl-acyl-carrierprotein- ⇌ 3-oxohexadecanoyl-acp + NADPH | cytosol | 1.1.1.100, 2.3.1.85, 2.3.1.86 | nmk:CHR53_09855 or dwd:DSCW_59070 or bsm:BSM4216_1812 or baci:B1NLA3E_11190 or spoa:EQM13_17665 or dwd:DSCW_59060 or rhh:E0Z06_10280 or bacq:DOE78_06145 or mhas:MHAS_02970 or bmet:BMMGA3_05965 or bmet:BMMGA3_09975 | -
rxn38490_c: Beta-Ketoacyl-Acp Synthetase | Dodecanoyl-ACP + Malonyl-acyl-carrierprotein- ⇌ CO2 + 3-oxotetradecanoyl-acp + ACP | cytosol | 2.3.1.179, 2.3.1.180, 2.3.1.41 | bmet:BMMGA3_04495 | -
rxn38492_c: 3-Oxo-Meristoyl-[Acyl-Carrier Protein] Reductase | NADP + HMA ⇌ 3-oxotetradecanoyl-acp + NADPH | cytosol | 1.1.1.100, 2.3.1.85, 2.3.1.86 | nmk:CHR53_09855 or dwd:DSCW_59070 or bsm:BSM4216_1812 or baci:B1NLA3E_11190 or spoa:EQM13_17665 or dwd:DSCW_59060 or rhh:E0Z06_10280 or bacq:DOE78_06145 or mhas:MHAS_02970 or bmet:BMMGA3_05965 or bmet:BMMGA3_09975 | -
rxn38485_c: 3-oxo-octanoyl-[acyl-carrier protein] synthase | H+ + Hexanoyl-ACP + Malonyl-acyl-carrierprotein- ⇌ CO2 + 3-oxooctanoyl-acp + ACP | cytosol | 2.3.1.179, 2.3.1.180, 2.3.1.41 | bmet:BMMGA3_04495 | -
rxn31256_c: (3R)-3-Hydroxyoctanoyl-[acyl-carrier-protein]:NADP+ oxidoreductase | NADP + (R)-3-Hydroxyoctanoyl-[acyl-carrier protein] ⇌ 3-oxooctanoyl-acp + NADPH + H+ | cytosol | 1.1.1.100, 2.3.1.85, 2.3.1.86 | nmk:CHR53_09855 or dwd:DSCW_59070 or bsm:BSM4216_1812 or baci:B1NLA3E_11190 or spoa:EQM13_17665 or dwd:DSCW_59060 or rhh:E0Z06_10280 or bacq:DOE78_06145 or mhas:MHAS_02970 or bmet:BMMGA3_05965 or bmet:BMMGA3_09975 | -
rxn37965_c: Acetoacetyl-[Acyl-Carrier Protein] Synthase | Acetyl-ACP + Malonyl-acyl-carrierprotein- ⇌ CO2 + Acetoacetyl-ACP + ACP | cytosol | 2.3.1.179, 2.3.1.180, 2.3.1.41 | bmet:BMMGA3_04495 | -
rxn31254_c: (3R)-3-Hydroxybutanoyl-[acyl-carrier protein]:NADP+ oxidoreductase | NADP + (R)-3-Hydroxybutanoyl-[acyl-carrier protein] ⇌ Acetoacetyl-ACP + NADPH | cytosol | 1.1.1.100, 2.3.1.85, 2.3.1.86 | nmk:CHR53_09855 or dwd:DSCW_59070 or bsm:BSM4216_1812 or baci:B1NLA3E_11190 or spoa:EQM13_17665 or dwd:DSCW_59060 or rhh:E0Z06_10280 or bacq:DOE78_06145 or mhas:MHAS_02970 or bmet:BMMGA3_05965 or bmet:BMMGA3_09975 | -
rxn38487_c: 3-oxo-dodecanoyl-[acyl-carrier protein] synthase | Decanoyl-ACP + Malonyl-acyl-carrierprotein- ⇌ CO2 + 3-oxododecanoyl-acp + ACP | cytosol | 2.3.1.179, 2.3.1.180, 2.3.1.41 | bmet:BMMGA3_04495 | -
rxn38489_c: 3-Oxo-Dodecanoyl-[Acyl-Carrier Protein] Reductase | NADP + D-3-Hydroxydodecanoyl-[acp] ⇌ 3-oxododecanoyl-acp + NADPH | cytosol | 1.1.1.100, 2.3.1.85, 2.3.1.86 | nmk:CHR53_09855 or dwd:DSCW_59070 or bsm:BSM4216_1812 or baci:B1NLA3E_11190 or spoa:EQM13_17665 or dwd:DSCW_59060 or rhh:E0Z06_10280 or bacq:DOE78_06145 or mhas:MHAS_02970 or bmet:BMMGA3_05965 or bmet:BMMGA3_09975 | -
rxn30096_c: 3-Oxoacyl-[Acyl-Carrier-Protein] Synthase Homolog | H+ + hexadecanoyl-acp + Malonyl-acyl-carrierprotein- ⇌ 3-Oxostearoyl-[acp] + CO2 + ACP | cytosol | 2.3.1.-, 2.3.1.179, 2.3.1.41 | bmet:BMMGA3_04495 | -
rxn30156_c: FabD | H+ + Malonyl-CoA + ACP ⇌ CoA + Malonyl-acyl-carrierprotein- | cytosol | 2.3.1.39, 2.3.1.85, 2.3.1.86 | baci:B1NLA3E_06410 | -
rxn31322_c: Fatty-Acid Synthase | D-3-Hydroxyhexanoyl-[acp] ⇌ (2E)-Hexenoyl-[acp] + H2O | cytosol | 2.3.1.85, 2.3.1.86, 4.2.1.58 | bon:A361_25630 or pasa:BAOM_4837 or bsj:UP17_24025 | -
rxn25745_c: Trans Hex-2-Enoyl-[Acp]-Reductase | Hexanoyl-ACP + NAD ⇌ NADH + H+ + (2E)-Hexenoyl-[acp] | cytosol | 1.3.1.9, 2.3.1.86 | paen:P40081_26850 or cad:Curi_c16340 or bif:N288_07750 | -
rxn34717_c: Enoyl-[Acyl-Carrier-Protein] Reductase (Nadph) (N-C6:0) | NADPH + H+ + (2E)-Hexenoyl-[acp] ⇌ NADP + Hexanoyl-ACP | cytosol | 1.3.1.10, 1.3.1.39, 2.3.1.85 | bon:A361_06105 or bif:N288_07750 | -
rxn31324_c: Fatty-Acid Synthase | (R)-3-Hydroxydecanoyl-[acyl-carrier protein] ⇌ (2E)-Decenoyl-[acp] + H2O + H+ | cytosol | 2.3.1.85, 2.3.1.86, 4.2.1.58 | bon:A361_25630 or pasa:BAOM_4837 or bsj:UP17_24025 | -
rxn31272_c: 2enoyl-acp reductase (c10:0) | Decanoyl-ACP + NAD ⇌ NADH + 2 H+ + (2E)-Decenoyl-[acp] | cytosol | 1.3.1.9, 2.3.1.86 | paen:P40081_26850 or cad:Curi_c16340 or bif:N288_07750 | -
rxn34709_c: Enoyl-[Acyl-Carrier-Protein] Reductase (Nadph) (N-C10:0) | NADPH + 2 H+ + (2E)-Decenoyl-[acp] ⇌ NADP + Decanoyl-ACP | cytosol | 1.3.1.10, 2.3.1.85 | bon:A361_06105 or bif:N288_07750 | -
rxn31321_c: Crotonoyl-[Acyl-Carrier-Protein] Hydratase | (R)-3-Hydroxybutanoyl-[acyl-carrier protein] ⇌ But-2-enoyl-[acyl-carrier protein] + H2O | cytosol | 4.2.1.58 | bon:A361_25630 or pasa:BAOM_4837 or bsj:UP17_24025 | -
rxn31253_c: 2enoyl-acp reductase (c4:0) | Butyryl-ACP + NAD ⇌ NADH + 2 H+ + But-2-enoyl-[acyl-carrier protein] | cytosol | 1.3.1.9, 2.3.1.86 | paen:P40081_26850 or cad:Curi_c16340 or bif:N288_07750 | -
rxn34716_c: Enoyl-[Acyl-Carrier-Protein] Reductase (Nadph) (N-C4:0) | NADPH + 2 H+ + But-2-enoyl-[acyl-carrier protein] ⇌ NADP + Butyryl-ACP | cytosol | 1.3.1.10 | bon:A361_06105 or bif:N288_07750 | -
rxn31325_c: Fatty-Acid Synthase | D-3-Hydroxydodecanoyl-[acp] ⇌ (2E)-Dodecenoyl-[acp] + H2O | cytosol | 2.3.1.85, 2.3.1.86, 4.2.1.58 | bon:A361_25630 or pasa:BAOM_4837 or bsj:UP17_24025 | -
rxn25749_c: Trans Dodec-2-Enoyl-[Acp] Reductase | Dodecanoyl-ACP + NAD ⇌ NADH + 2 H+ + (2E)-Dodecenoyl-[acp] | cytosol | 1.3.1.9, 2.3.1.86 | paen:P40081_26850 or cad:Curi_c16340 or bif:N288_07750 | -
rxn34710_c: Enoyl-[Acyl-Carrier-Protein] Reductase (Nadph) (N-C12:0) | NADPH + 2 H+ + (2E)-Dodecenoyl-[acp] ⇌ NADP + Dodecanoyl-ACP | cytosol | 1.3.1.10, 1.3.1.39, 2.3.1.85 | bon:A361_06105 or bif:N288_07750 | -
rxn31326_c: Fatty-Acid Synthase | HMA ⇌ (2E)-Tetradecenoyl-[acp] + H2O | cytosol | 2.3.1.85, 2.3.1.86, 4.2.1.59 | bon:A361_25630 or pasa:BAOM_4837 or bsj:UP17_24025 | -
rxn31275_c: C-acyltransferase(decarboxylating, oxoacyl- and enoyl-reducing) | Myristoyl-ACP + NAD ⇌ NADH + 2 H+ + (2E)-Tetradecenoyl-[acp] | cytosol | 1.3.1.9, 2.3.1.86 | paen:P40081_26850 or cad:Curi_c16340 or bif:N288_07750 | -
rxn30116_c: C-acyltransferase(decarboxylating, oxoacyl- and enoyl-reducing and | NADP + Myristoyl-ACP ⇌ NADPH + 2 H+ + (2E)-Tetradecenoyl-[acp] | cytosol | 1.3.1.10, 2.3.1.85 | bon:A361_06105 or bif:N288_07750 | -
rxn31327_c: Fatty-Acid Synthase | R-3-hydroxypalmitoyl-acyl-carrierprotein- + 2 H+ ⇌ (2E)-Hexadecenoyl-[acp] + H2O | cytosol | 2.3.1.85, 2.3.1.86, 4.2.1.61 | bon:A361_25630 or pasa:BAOM_4837 or bsj:UP17_24025 | -
rxn31277_c: 2enoyl-acp reductase (c16:0) | hexadecanoyl-acp + NAD ⇌ NADH + H+ + (2E)-Hexadecenoyl-[acp] | cytosol | 1.3.1.9, 2.3.1.86 | paen:P40081_26850 or cad:Curi_c16340 or bif:N288_07750 | -
rxn31887_c: Hexadecanoyl-[Acyl-Carrier Protein:Malonyl-Coa | NADPH + H+ + (2E)-Hexadecenoyl-[acp] ⇌ NADP + hexadecanoyl-acp | cytosol | 1.3.1.10, 2.3.1.85 | bon:A361_06105 or bif:N288_07750 | -
rxn38011_c: ACCOACr | ATP + Acetyl-CoA + H2CO3 → ADP + Phosphate + H+ + Malonyl-CoA | cytosol | 6.4.1.2 | bmet:BMMGA3_11425 or bon:A361_20205 or bsm:BSM4216_3148 or vim:GWK91_03000 or sje:AAV35_011580 or bif:N288_19645 or bag:Bcoa_1871 or bon:A361_22225 | -

Genes: bmur:ABE28_010080, bif:N288_19415, stk:STP_1827, nmk:CHR53_05835, siv:SSIL_2621, gka:GK1491, mett:CIT01_08070, bgm:CAL15_20670, pih:UB51_18945, bon:A361_13910, gka:GK2136, prd:F7984_07355, rme:Rmet_4502, spor:SporoP33_06730, vpn:A21D_02482, bli:BL01325, vim:GWK91_03040, tvu:AB849_006105, lyg:C1N55_17370, bif:N288_07035, dwd:DSCW_55610, bon:A361_25630, pasa:BAOM_4837, bsj:UP17_24025, paen:P40081_26850, cad:Curi_c16340, bif:N288_07750, nmk:CHR53_09855, dwd:DSCW_59070, bsm:BSM4216_1812, baci:B1NLA3E_11190, spoa:EQM13_17665, dwd:DSCW_59060, rhh:E0Z06_10280, bacq:DOE78_06145, mhas:MHAS_02970, bmet:BMMGA3_05965, bmet:BMMGA3_09975, bmet:BMMGA3_11425, bon:A361_20205, bsm:BSM4216_3148, vim:GWK91_03000, sje:AAV35_011580, bif:N288_19645, bag:Bcoa_1871, bon:A361_22225, bmet:BMMGA3_04495, baci:B1NLA3E_06410, bon:A361_06105